Organism: Demequina lutea. Proteins placed by automatic annotation (unreviewed entries).

Other members. Genes: pafA (BKA03_001691, A0A7Y9ZA17), BKA03_001692 (A0A7Y9ZCA3)

Pathway: proteasomal Pup-dependent pathway (protein degradation) in Demequina lutea.
